L-proline biosynthesis in Anabaenopsis elenkinii CCIBt3563

Class: Amino-acid biosynthesis. Proteins placed by automatic annotation (unreviewed entries).

Sub-pathway: L-glutamate 5-semialdehyde from L-glutamate
Step 1 of 2: glutamate 5-kinase (EC 2.7.2.11). Genes: proB (IM676_10190, A0A7U3NLN3)
  L-glutamate + ATP = L-glutamyl 5-phosphate + ADP [RHEA:14877]
Step 2 of 2: glutamate-5-semialdehyde dehydrogenase (EC 1.2.1.41). Genes: proA (IM676_07030, A0A7S6RGI5), proA (IM676_10135, A0A7U3NKZ5)
  L-glutamate 5-semialdehyde + phosphate + NADP(+) = L-glutamyl 5-phosphate + NADPH + H(+) [RHEA:19541]

Sub-pathway: L-proline from L-glutamate 5-semialdehyde
Step 1 of 1: pyrroline-5-carboxylate reductase (EC 1.5.1.2). Genes: proC (IM676_15355, A0A7S6U1Z2)
  L-proline + NADP(+) = (S)-1-pyrroline-5-carboxylate + NADPH + 2 H(+) [RHEA:14109]
  L-proline + NAD(+) = (S)-1-pyrroline-5-carboxylate + NADH + 2 H(+) [RHEA:14105]
